Organism: Pseudomonas poae. Proteins placed by automatic annotation (unreviewed entries).

Member: cysteine desulfurase (EC 2.8.1.7). Genes: iscS (CQZ99_26305, A0A2S9E8L9)
  (sulfur carrier)-H + L-cysteine = (sulfur carrier)-SH + L-alanine [RHEA:43892]

Pathway: iron-sulfur cluster biosynthesis (cofactor biosynthesis) in Pseudomonas poae.
